Clusters of the STRING functional association network
Organism: Gallus gallus

Mixed, incl. CORVET complex, and RAB GEFs exchange GTP for GDP on RABs: ANKFY1, DENND2C, RAB24, RAB5C, PLEKHM2, CCZ1, RAB17, FAM114A2, RAB9B, APPL1, RAB22A, SLF2, VPS18, RBSN, ARL5B, CCDC186, RAB21, VIPAS39, RAB5A, RFESD, RHOBTB3, RAB9A, GCC2, RAB31, ANKRD27, APPL2, SIMC1, PLEKHO1, PLIN4, VPS39, RABEPK, VPS45, RAB5B, VPS41, VPS16, RABEP1, VPS33A, VPS33B, PLEKHM1, GAPVD1, ENSGALP00000066581, LOC426626, TGFBRAP1, ENSGALP00000067570, ARMC5, ARHGAP40, FAM178B, GRIPAP1, VPS11, NISCH, ENSGALP00000071246, GIPC1, MON1A, VPS8
Mixed, incl. CORVET complex, and Rab subfamily of small GTPases: ANKFY1, RAB24, RAB5C, CCZ1, RAB17, FAM114A2, APPL1, RAB22A, SLF2, VPS18, RBSN, ARL5B, CCDC186, RAB21, VIPAS39, RAB5A, RAB31, ANKRD27, APPL2, SIMC1, PLEKHO1, VPS39, VPS45, RAB5B, VPS41, VPS16, RABEP1, VPS33A, VPS33B, PLEKHM1, GAPVD1, ENSGALP00000066581, LOC426626, TGFBRAP1, ENSGALP00000067570, ARMC5, FAM178B, GRIPAP1, VPS11, NISCH, ENSGALP00000071246, GIPC1, MON1A, VPS8
Mixed, incl. CORVET complex, and Domain present in VPS9: ANKFY1, RAB5C, CCZ1, RAB17, APPL1, RAB22A, VPS18, RBSN, ARL5B, RAB21, VIPAS39, RAB5A, RAB31, ANKRD27, APPL2, VPS39, VPS45, RAB5B, VPS41, VPS16, RABEP1, VPS33A, VPS33B, PLEKHM1, GAPVD1, ENSGALP00000066581, TGFBRAP1, ENSGALP00000067570, ARMC5, GRIPAP1, VPS11, NISCH, ENSGALP00000071246, GIPC1, MON1A, VPS8
Mixed, incl. CORVET complex, and Pinosome: ANKFY1, RAB5C, CCZ1, RAB17, APPL1, RAB22A, VPS18, RBSN, ARL5B, VIPAS39, RAB5A, RAB31, APPL2, VPS39, VPS45, RAB5B, VPS41, VPS16, RABEP1, VPS33A, VPS33B, PLEKHM1, GAPVD1, ENSGALP00000066581, TGFBRAP1, ENSGALP00000067570, ARMC5, GRIPAP1, VPS11, MON1A, VPS8
CORVET complex, and Late endosome to lysosome transport: CCZ1, VPS18, ARL5B, VIPAS39, VPS39, VPS41, VPS16, VPS33A, VPS33B, PLEKHM1, TGFBRAP1, ARMC5, GRIPAP1, VPS11, MON1A, VPS8
CORVET complex, and Vacuolar HOPS complex: CCZ1, VPS18, VPS39, VPS41, VPS16, VPS33A, TGFBRAP1, VPS11, MON1A, VPS8
Vacuolar HOPS complex, and Region in Clathrin and VPS: VPS18, VPS39, VPS41, VPS16, TGFBRAP1
Mixed, incl. BCL7, N-terminal conserver region, and Associated with SPRY domains: TRIM50, WDR53, CCDC174, GPR22, BCL7B
Mixed, incl. Pinosome, and Domain present in VPS9: ANKFY1, RAB5C, RAB17, APPL1, RAB22A, RBSN, RAB5A, RAB31, APPL2, VPS45, RAB5B, RABEP1, GAPVD1, ENSGALP00000066581, ENSGALP00000067570
Mast cell migration, and TBC/RABGAPs: RAB5C, RAB5A, RAB5B, RABEP1, ENSGALP00000066581
Early phagosome membrane, and Regulation of macropinocytosis: RAB17, APPL1, RAB22A, RAB31, APPL2
RHOBTB3 ATPase cycle, and Galactose oxidase, central domain: PLEKHM2, RAB9B, RAB9A, GCC2, PLIN4, RABEPK
Mixed, incl. Exocyst, and Rab subfamily of small GTPases: RAB11B, EXOC3L1, RILPL1, RAB8B, ARF4, PKD1, RAB36, RAB11A, GDI1, RAB11FIP2, PPM1H, RABGGTB, TNFAIP2, EXOC5, EXOC2, MYO5B, EXOC3, RAB10, RILPL2, LOC422308, RAB8A, EXOC1L, RAB37, DENND3, RAB3IP, RAB12, EXOC8, EXOC1, RAB25, PKD2, EXOC6, CHM, ASAP1, RAB1B, MYO5C, RAB2B, EXOC7, EXOC3L, RAB10L, GAREM2, RABGGTA, MICAL3, EXOC6B, STXBP6, RAB15, RAB41, PTAR1, RAB11FIP3, RAB3IL1, RAB11FIP1, RAB11FIP4, GAREM1, EXOC4, RAB11FIP5
Exocyst, and VxPx cargo-targeting to cilium: RAB11B, EXOC3L1, RAB8B, ARF4, PKD1, RAB11A, RAB11FIP2, TNFAIP2, EXOC5, EXOC2, MYO5B, EXOC3, LOC422308, RAB8A, EXOC1L, RAB3IP, EXOC8, EXOC1, RAB25, PKD2, EXOC6, ASAP1, MYO5C, RAB2B, EXOC7, EXOC3L, GAREM2, EXOC6B, STXBP6, RAB11FIP3, RAB3IL1, RAB11FIP1, RAB11FIP4, EXOC4, RAB11FIP5
Exocyst, and Golgi to plasma membrane transport vesicle: EXOC3L1, RAB8B, TNFAIP2, EXOC5, EXOC2, EXOC3, LOC422308, RAB8A, EXOC1L, RAB3IP, EXOC8, EXOC1, EXOC6, EXOC7, EXOC3L, GAREM2, EXOC6B, STXBP6, RAB3IL1, EXOC4
Exocyst: EXOC3L1, TNFAIP2, EXOC5, EXOC2, EXOC3, LOC422308, EXOC1L, EXOC8, EXOC1, EXOC6, EXOC7, EXOC3L, EXOC6B, STXBP6, EXOC4
Exocyst: EXOC5, EXOC2, EXOC3, LOC422308, EXOC8, EXOC1, EXOC6, EXOC7, EXOC6B, EXOC4
Exocytosis, and Paraxial mesoderm formation: EXOC5, EXOC2, EXOC8, EXOC7, EXOC4
FIP domain , and Melanosome transport: RAB11B, RAB11A, RAB11FIP2, MYO5B, RAB25, MYO5C, RAB2B, RAB11FIP3, RAB11FIP1, RAB11FIP4, RAB11FIP5
Rab-binding domain FIP-RBD, and Melanosome transport: RAB11B, RAB11A, RAB11FIP2, MYO5B, RAB2B, RAB11FIP1
Mixed, incl. Prenylation, and Protein transport from ciliary membrane to plasma membrane: RILPL1, RAB36, GDI1, PPM1H, RABGGTB, RAB10, RILPL2, DENND3, RAB12, CHM, RAB1B, RAB10L, RABGGTA, MICAL3, RAB15, RAB41, PTAR1, GAREM1
Mixed, incl. Rab-protein geranylgeranyltransferase complex, and bMERB domain: RAB36, GDI1, RABGGTB, CHM, RAB1B, RABGGTA, MICAL3, RAB15, RAB41, PTAR1, GAREM1
Mixed, incl. GDP dissociation inhibitor, and Golgi vesicle fusion to target membrane: GDI1, RAB1B, RAB15, RAB41, GAREM1
Protein transport from ciliary membrane to plasma membrane, and Establishment of protein localization to endoplasmic reticulum membrane: RILPL1, PPM1H, RAB10, RILPL2, RAB10L
TRAPP complex, and TBC/RABGAPs: TRAPPC2L, TRAPPC4, RAB33B, TRAPPC6A, TRAPPC11, RAB19, TRAPPC13, KIAA0232, TBC1D14, LCA5, TRAPPC12, TRAPPC2, TRAPPC10, RAB33A, TRAPPC9, TBC1D25, TRAPPC8, RABL6, SLC25A14, TRAPPC3, TRAPPC5, TRAPPC3L
TRAPP complex, and Sybindin-like family: TRAPPC2L, TRAPPC4, TRAPPC6A, TRAPPC11, RAB19, TRAPPC13, LCA5, TRAPPC12, TRAPPC2, TRAPPC10, TRAPPC9, TRAPPC8, RABL6, TRAPPC3, TRAPPC5, TRAPPC3L
Hsp20/alpha crystallin family, and Regulation of mitochondrial ATP synthesis coupled proton transport: HSPB7, HSPB7L, HSPB2, DNAJC5B, HSPB3, DNAJC30
TRAPP complex: TRAPPC2L, TRAPPC4, TRAPPC6A, TRAPPC11, TRAPPC2, TRAPPC10, TRAPPC9, TRAPPC8, TRAPPC3, TRAPPC5, TRAPPC3L
TRAPP complex: TRAPPC2L, TRAPPC4, TRAPPC6A, TRAPPC10, TRAPPC9, TRAPPC5
Clathrin-coated pit, and Presynaptic endocytosis: SH3GL1, TCP11, DNM3-2, CLINT1, DNM1, CLTC, SYT9, AP2M1, EPS15, STON2, BMP2K, SCARB2, SH3GL2, GAK, MYO6, SYNJ1, AP2A2, AAK1, SYT2, CLTCL1, AP2B1, AGFG1, SNAP91, HIP1R, DNM2, PICALM, HIP1, CLTB, SYT11, FCHO2, TGOLN2, SLA2, AP2S1, FCHO1, NECAP1, ENSGALP00000069221, CLTA, DAB2, EPN3, EHD2, ENSGALP00000073953, ITSN2, EPS15L1, EPN2
Clathrin-coated pit, and Presynaptic endocytosis: SH3GL1, DNM3-2, CLINT1, DNM1, CLTC, SYT9, AP2M1, EPS15, STON2, BMP2K, SCARB2, SH3GL2, GAK, MYO6, SYNJ1, AP2A2, AAK1, SYT2, CLTCL1, AP2B1, AGFG1, SNAP91, DNM2, PICALM, CLTB, SYT11, FCHO2, TGOLN2, AP2S1, FCHO1, NECAP1, ENSGALP00000069221, CLTA, DAB2, EHD2, ENSGALP00000073953, ITSN2, EPS15L1, EPN2
Mixed, incl. Clathrin coat of coated pit, and Presynaptic endocytosis: SH3GL1, DNM3-2, CLINT1, DNM1, CLTC, AP2M1, EPS15, STON2, BMP2K, SH3GL2, GAK, MYO6, SYNJ1, AP2A2, AAK1, CLTCL1, AP2B1, DNM2, PICALM, CLTB, FCHO2, TGOLN2, AP2S1, FCHO1, NECAP1, ENSGALP00000069221, CLTA, DAB2, EHD2, ENSGALP00000073953, ITSN2, EPS15L1, EPN2
Clathrin coat of coated pit, and Presynaptic endocytosis: SH3GL1, DNM3-2, CLINT1, DNM1, CLTC, AP2M1, EPS15, STON2, SH3GL2, GAK, SYNJ1, AP2A2, AAK1, CLTCL1, AP2B1, DNM2, PICALM, CLTB, TGOLN2, AP2S1, FCHO1, NECAP1, CLTA, EHD2, ENSGALP00000073953, ITSN2, EPS15L1, EPN2
Mixed, incl. Clathrin coat of coated pit, and Epsin N-terminal homology (ENTH) domain: CLINT1, CLTC, AP2M1, EPS15, STON2, GAK, AP2A2, CLTCL1, AP2B1, CLTB, TGOLN2, AP2S1, FCHO1, NECAP1, CLTA, EHD2, ENSGALP00000073953, ITSN2, EPS15L1, EPN2
Mixed, incl. Clathrin coat of coated pit, and Epsin N-terminal homology (ENTH) domain: CLINT1, CLTC, EPS15, STON2, GAK, CLTCL1, CLTB, FCHO1, NECAP1, CLTA, ENSGALP00000073953, ITSN2, EPS15L1, EPN2
Coated pit, and Vesicle uncoating: CLTC, GAK, CLTCL1, CLTB, CLTA, ENSGALP00000073953
Eps15 homology domain, and Protein of unknown function (DUF1681): EPS15, STON2, FCHO1, NECAP1, ITSN2
Retrograde neurotrophin signalling: AP2M1, AP2A2, AP2B1, AP2S1, EHD2
Synaptic vesicle uncoating, and Dynamin, GTPase: SH3GL1, DNM3-2, DNM1, SH3GL2, SYNJ1, DNM2
Endoribonuclease complex, and miRNA catabolic process: TSEN15, HMGA2, TUT4, TSN, TNRC6B, TRMT10C, DICER1, DROSHA, AGO2, RPP25L, TARBP2, KIAA0391, POP4, AGO3, LIN28B, HSD17B10, TSNAX, DGCR8, RPP40, LIN28A, AGO1, AGO4, POP5, RPP14, TSEN54, RPP40-2, RPP25, ENSGALP00000068066, ENSGALP00000068834, RPP30, RPP38, ENSGALP00000069752, TNRC6C, TAFA3, IGF2BP2, TSEN2
